# Solute transport > carrier-mediated transport > APC superfamily > APC family

Organism: Manihot esculenta
Source: MapMan bin assignment (MapMan store resource 540)

Solute transport > carrier-mediated transport > APC superfamily > APC family > amino acid transporter (LAT) (8):
LOC110601156 LOC110605435 LOC110610797 LOC110611099 LOC110611121 LOC110612916 LOC110623960 manes.s032000

Solute transport > carrier-mediated transport > APC superfamily > APC family > cationic amino acid transporter (CAT) (12):
LOC110603018, LOC110609978, LOC110615665, LOC110618029, LOC110618609, LOC110618798, LOC110621729, LOC110622532, LOC110622864, LOC110623047, LOC110630736, LOC110630829

Solute transport > carrier-mediated transport > APC superfamily > APC family > gamma-aminobutyric acid transporter (GABP) (4):
LOC110609816, LOC110627740, LOC110628138, manes.14g108000

Identifier: 24.2.3.5
Parent bin: Solute transport > carrier-mediated transport > APC superfamily
Child terms with annotated genes: Solute transport > carrier-mediated transport > APC superfamily > APC family > amino acid transporter (LAT) (8); Solute transport > carrier-mediated transport > APC superfamily > APC family > cationic amino acid transporter (CAT) (12); Solute transport > carrier-mediated transport > APC superfamily > APC family > gamma-aminobutyric acid transporter (GABP) (4)
